RNA biosynthesis > transcriptional regulation > NF-Y transcription factor complex
Marchantia polymorpha, MapMan bin assignment (PLAZA 5.0)

Identifier: 15.5.49
Parent bin: RNA biosynthesis > transcriptional regulation
Child terms with annotated genes: RNA biosynthesis > transcriptional regulation > NF-Y transcription factor complex > component NF-YA (1); RNA biosynthesis > transcriptional regulation > NF-Y transcription factor complex > component NF-YB (2); RNA biosynthesis > transcriptional regulation > NF-Y transcription factor complex > component NF-YC (3)

RNA biosynthesis > transcriptional regulation > NF-Y transcription factor complex > component NF-YA (1):
Mapoly0019s0144

RNA biosynthesis > transcriptional regulation > NF-Y transcription factor complex > component NF-YB (2):
Mapoly0214s0002 Mapoly0216s0010

RNA biosynthesis > transcriptional regulation > NF-Y transcription factor complex > component NF-YC (3):
Mapoly0053s0058, Mapoly0005s0152, Mapoly0029s0049
